pAo_NRRL_3488 (panAsp-GEM): Transport, mitochondrial membrane
Organism: Aspergillus oryzae
56 reactions and 8 genes.

- CO2 [cytoplasm] ⇌ CO2 [mitochondrion]. CO2 mitochondrial membrane transport, no gene assigned.
- H2O [cytoplasm] ⇌ H2O [mitochondrion]. H2O mitochondrial membrane transport, no gene assigned.
- oxygen [cytoplasm] ⇌ oxygen [mitochondrion]. O2 mitochondrial membrane transport, no gene assigned.
- phosphate [cytoplasm] ⇌ phosphate [mitochondrion]. Mitochondrial phosphate carrier, encoded by cluster_496 or cluster_5290 or cluster_6757.
- NH3 [cytoplasm] ⇌ NH3 [mitochondrion]. NH3 mitochondrial membrane transport, no gene assigned.
- L-ornithine [cytoplasm] ⇌ L-ornithine [mitochondrion]. Mitochondrial ornithine carrier, no gene assigned.
- phosphatidate [cytoplasm] → phosphatidate [mitochondrion]. Phosphatidate mitochondrial membrane transport, no gene assigned.
- (R)-3-methyl-2-oxobutanoate [cytoplasm] ⇌ (R)-3-methyl-2-oxobutanoate [mitochondrion]. Mitochondrial 2-Oxoisovalerate carrier, no gene assigned.
- 2-isopropylmalate [cytoplasm] ⇌ 2-isopropylmalate [mitochondrion]. Mitochondrial 2-Isopropylmalate carrier, no gene assigned.
- 2-keto-3-methyl-valerate [cytoplasm] ⇌ 2-keto-3-methyl-valerate [mitochondrion]. Mitochondrial 2-keto-3-methyl-valerate carrier, no gene assigned.
- L-threonine [mitochondrion] ⇌ L-threonine [cytoplasm]. Mitochondrial L-Threonine carrier, no gene assigned.
- (2S)-2-isopropyl-3-oxosuccinate [mitochondrion] ⇌ (2S)-2-isopropyl-3-oxosuccinate [cytoplasm]. 3-Carboxy-4-methyl-2-oxopentanoate mitochondrial membrane transport, no gene assigned.
- carbamoyl phosphate [mitochondrion] ⇌ carbamoyl phosphate [cytoplasm]. Carbamoyl phosphate mitochondrial membrane transport, no gene assigned.
- L-kynurenine [mitochondrion] ⇌ L-kynurenine [cytoplasm]. L-Kynurenine mitochondrial membrane transport, no gene assigned.
- 3-hydroxykynurenine [mitochondrion] ⇌ 3-hydroxykynurenine [cytoplasm]. 3-Hydroxykynurenine mitochondrial membrane transport, no gene assigned.
- (S)-dihydroorotate [mitochondrion] ⇌ (S)-dihydroorotate [cytoplasm]. Dihydroorotate mitochondrial membrane transport, no gene assigned.
- orotate [mitochondrion] ⇌ orotate [cytoplasm]. Orotate mitochondrial membrane transport, no gene assigned.
- tetrahydrofolate [cytoplasm] ⇌ tetrahydrofolate [mitochondrion]. Tetrahydrofolate mitochondrial membrane transport, no gene assigned.
- 10-formyltetrahydrofolate [cytoplasm] ⇌ 10-formyltetrahydrofolate [mitochondrion]. Formyltetrahydrofolate mitochondrial membrane transport, no gene assigned.
- 5,10-methylenetetrahydrofolate [cytoplasm] ⇌ 5,10-methylenetetrahydrofolate [mitochondrion]. 5,10-Methylenetetrahydrofolate mitochondrial membrane transport, no gene assigned.
- 5,10-methenyltetrahydrofolate [mitochondrion] ⇌ 5,10-methenyltetrahydrofolate [cytoplasm]. 5,10-Methenyltetrahydrofolate mitochondrial membrane transport, no gene assigned.
- ethanol [cytoplasm] ⇌ ethanol [mitochondrion]. Ethanol mitochondrial membrane transport, no gene assigned.
- acetate [cytoplasm] ⇌ acetate [mitochondrion]. Acetate mitochondrial membrane transport, no gene assigned.
- acetaldehyde [cytoplasm] ⇌ acetaldehyde [mitochondrion]. Acetaldehyde mitochondrial membrane transport, no gene assigned.
- formate [cytoplasm] ⇌ formate [mitochondrion]. Formate mitochondrial membrane transport, no gene assigned.
- pyruvate [cytoplasm] → pyruvate [mitochondrion]. Mitochondrial pyruvate carrier, no gene assigned.
- 2-oxoglutarate [mitochondrion] ⇌ 2-oxoglutarate [cytoplasm]. 2-oxoglutarate mitochondrial membrane transport, no gene assigned.
- fumarate [mitochondrion] ⇌ fumarate [cytoplasm]. Fumarate mitochondrial membrane transport, no gene assigned.
- isocitrate [mitochondrion] ⇌ isocitrate [cytoplasm]. Isocitrate mitochondrial membrane transport, no gene assigned.
- citrate [cytoplasm] + isocitrate [mitochondrion] ⇌ isocitrate [cytoplasm] + citrate [mitochondrion]. Citrate transport protein, encoded by cluster_4168.
- (S)-malate [cytoplasm] + citrate [mitochondrion] → citrate [cytoplasm] + (S)-malate [mitochondrion]. Citrate/malate mitochondrial membrane transport, no gene assigned.
- (S)-malate [mitochondrion] ⇌ (S)-malate [cytoplasm]. Malate mitochondrial membrane transport, no gene assigned.
- (S)-malate [cytoplasm] + isocitrate [mitochondrion] → isocitrate [cytoplasm] + (S)-malate [mitochondrion]. Isocitrate/malate mitochondrial membrane transport, no gene assigned.
- (S)-malate [cytoplasm] + succinate [mitochondrion] ⇌ succinate [cytoplasm] + (S)-malate [mitochondrion]. Dicarboxylate carrier, encoded by cluster_5364.
- succinate [mitochondrion] ⇌ succinate [cytoplasm]. Succinate mitochondrial membrane transport, no gene assigned.
- succinate [cytoplasm] + fumarate [mitochondrion] → fumarate [cytoplasm] + succinate [mitochondrion]. Succinate/fumarate antiporter, encoded by cluster_1516.
- succinate [cytoplasm] + phosphate [mitochondrion] → phosphate [cytoplasm] + succinate [mitochondrion]. Dicarboxylate carrier, encoded by cluster_5364.
- (S)-malate [cytoplasm] + phosphate [mitochondrion] ⇌ phosphate [cytoplasm] + (S)-malate [mitochondrion]. Dicarboxylate carrier, encoded by cluster_5364.
- citrate [cytoplasm] + (S)-malate [mitochondrion] ⇌ (S)-malate [cytoplasm] + citrate [mitochondrion]. Citrate transport protein, encoded by cluster_4168.
- citrate [mitochondrion] ⇌ citrate [cytoplasm]. Citrate mitochondrial membrane transport, no gene assigned.
- citrate [cytoplasm] + phosphoenolpyruvate [mitochondrion] ⇌ phosphoenolpyruvate [cytoplasm] + citrate [mitochondrion]. Citrate transport protein, encoded by cluster_4168.
- oxaloacetate [cytoplasm] ⇌ oxaloacetate [mitochondrion]. Mitochondrial oxaloacetate carrier, encoded by cluster_10192.
- L-glutamate [cytoplasm] ⇌ L-glutamate [mitochondrion]. Glutamate carrier, no gene assigned.
- ADP [cytoplasm] + phosphate [cytoplasm] + ATP [mitochondrion] → ATP [cytoplasm] + ADP [mitochondrion] + phosphate [mitochondrion]. Mitochondrial ADP/ATP carrier proteins, encoded by cluster_13020.
- S-adenosyl-L-methionine [cytoplasm] ⇌ S-adenosyl-L-methionine [mitochondrion]. S-Adenosyl-L-methionine mitochondrial membrane transport, no gene assigned.
- S-adenosyl-L-homocysteine [cytoplasm] ⇌ S-adenosyl-L-homocysteine [mitochondrion]. S-Adenosyl-L-homocysteine mitochondrial membrane transport, no gene assigned.
- glycine [mitochondrion] ⇌ glycine [cytoplasm]. Glycine mitochondrial membrane transport, no gene assigned.
- L-serine [mitochondrion] ⇌ L-serine [cytoplasm]. Serine mitochondrial membrane transport, no gene assigned.
- L-isoleucine [mitochondrion] ⇌ L-isoleucine [cytoplasm]. Isoleucine mitochondrial membrane transport, no gene assigned.
- L-valine [mitochondrion] ⇌ L-valine [cytoplasm]. Valine mitochondrial membrane transport, no gene assigned.
- L-leucine [mitochondrion] ⇌ L-leucine [cytoplasm]. Leucine mitochondrial membrane transport, no gene assigned.
- L-citrulline [mitochondrion] ⇌ L-citrulline [cytoplasm]. Citrulline mitochondrial membrane transport, no gene assigned.
- FAD [cytoplasm] + FMN [mitochondrion] → FMN [cytoplasm] + FAD [mitochondrion]. FAD transport protein, no gene assigned.
- (S)-3-hydroxy-3-methylglutaryl-CoA [cytoplasm] ⇌ (S)-3-hydroxy-3-methylglutaryl-CoA [mitochondrion]. (S)-3-Hydroxy-3-methylglutaryl-CoA mitochondrial membrane transport, no gene assigned.
- dihydrofolate [cytoplasm] ⇌ dihydrofolate [mitochondrion]. Dihydrofolate mitochondrial membrane transport, no gene assigned.
- propionate [cytoplasm] ⇌ propionate [mitochondrion]. Propanoate mitochondria membrane transporter, no gene assigned.

Genes: cluster_496, cluster_5290, cluster_6757, cluster_1516, cluster_10192, cluster_5364, cluster_4168, cluster_13020